A KEGG organism pathway
Organism: Gordonia phthalatica (Prokaryotes > Bacteria > Actinomycetota > Gordonia)
The steps and any description are KEGG's general ones. This genome's genes are matched to them by orthology.
Only part of this genome's gene assignments is listed here.

Reactions
Chloroacetaldehyde => Chloroacetic acid. Chloroacetaldehyde + NAD+ + H2O <=> Chloroacetic acid + NADH + H+ (R05286, EC 1.2.1.3). Catalysed by aldehyde dehydrogenase (NAD+): ACH46_00305, ACH46_00390, ACH46_16335, ACH46_17310.
trans-3-Chloro-2-propene-1-ol => trans-3-Chloroallyl aldehyde. trans-3-Chloro-2-propene-1-ol + NAD+ <=> trans-3-Chloroallyl aldehyde + NADH + H+ (R05233, EC 1.1.1.1). Catalysed by S-(hydroxymethyl)glutathione dehydrogenase / alcohol dehydrogenase: ACH46_13050; alcohol dehydrogenase, propanol-preferring: ACH46_14595.
trans-3-Chloroallyl aldehyde => trans-3-Chloroacrylic acid. trans-3-Chloroallyl aldehyde + H2O <=> trans-3-Chloroacrylic acid + 2 H+ (R05237, EC 1.2.1.3). Catalysed by aldehyde dehydrogenase (NAD+): ACH46_00305, ACH46_00390, ACH46_16335, ACH46_17310.
cis-3-Chloro-2-propene-1-ol => cis-3-Chloroallyl aldehyde. cis-3-Chloro-2-propene-1-ol + NAD+ <=> cis-3-Chloroallyl aldehyde + NADH + H+ (R05234, EC 1.1.1.1). Catalysed by S-(hydroxymethyl)glutathione dehydrogenase / alcohol dehydrogenase: ACH46_13050; alcohol dehydrogenase, propanol-preferring: ACH46_14595.
cis-3-Chloroallyl aldehyde => cis-3-Chloroacrylic acid. cis-3-Chloroallyl aldehyde + H2O <=> cis-3-Chloroacrylic acid + 2 H+ (R05238, EC 1.2.1.3). Catalysed by aldehyde dehydrogenase (NAD+): ACH46_00305, ACH46_00390, ACH46_16335, ACH46_17310.

This pathway is Chloroalkane and chloroalkene degradation - Gordonia phthalatica.
KEGG pathway goq00625
Class: Metabolism > Xenobiotics biodegradation and metabolism
